Receptor: AMHR2_ACVR1
Organism: Danio rerio

Ligands in cell-cell communication lists:
- amh: listed by CellChatDB; AMH signalling; secreted signaling; KEGG: mmu04060